One subsystem of EMBL GEMs Rhizobium undicola ORS 992 ATCC 700741, a genome-scale metabolic model of Rhizobium undicola ORS 992 ATCC 700741: 10 reactions and 24 genes.
The model file names no subsystems; reactions are grouped by the subsystem or pathway that their identifiers have in BiGG, VMH, KEGG or MetaCyc, so a group may be only a fragment of its pathway.

- Cys-Gly + H2O => L-Cysteine + Glycine in the cytosol. Alanyl aminopeptidase (cys-gly) (EC 3.4.13.18), encoded by WP_027485988.1 or WP_027486089.1 or WP_027487721.1.
- L-Cysteine + H2O => Hydrogen sulfide + Ammonium + Pyruvate in the cytosol. Cysteine Desulfhydrase (EC 4.4.1.8), encoded by WP_027486253.1 or WP_027487279.1.
- O-Acetyl-L-serine + Hydrogen sulfide => Acetate + L-Cysteine + H+ in the cytosol. Cysteine synthase (EC 2.5.1.65), encoded by WP_027486167.1 or WP_027486621.1 or WP_027489090.1 or WP_084268445.1.
- ATP + GTP + H2O + Sulfate => Adenosine 5'-phosphosulfate + GDP + Phosphate + Diphosphate in the cytosol. Sulfate adenyltransferase (EC 2.7.7.4), encoded by WP_027486991.1 or (WP_027487727.1 and WP_027489203.1) or (WP_027489202.1 and WP_027489203.1).
- Adenosine 5'-phosphosulfate + ATP => ADP + H+ + 3'-Phosphoadenylyl sulfate in the cytosol. Adenylyl-sulfate kinase (EC 2.7.1.25), encoded by WP_027487685.1 or WP_084268555.1.
- 3'-Phosphoadenylyl sulfate + Reduced thioredoxin => 2 H+ + Adenosine 3',5'-bisphosphate + Sulfite + Oxidized thioredoxin in the cytosol. Phosphoadenylyl-sulfate reductase (thioredoxin) (EC 1.8.4.8), encoded by WP_027488232.1.
- H2O + Adenosine 3',5'-bisphosphate => AMP + Phosphate in the cytosol. 3',5'-bisphosphate nucleotidase (EC 3.1.3.7), encoded by WP_027488525.1 or WP_027488651.1.
- Glutaredoxin (reduced) + 3'-Phosphoadenylyl sulfate => Glutaredoxin (oxidized) + 2 H+ + Adenosine 3',5'-bisphosphate + Sulfite in the cytosol. Phosphoadenylyl-sulfate reductase (glutaredoxin) (EC 1.8.4.8), encoded by WP_027486860.1 or WP_027489123.1.
- Acetyl-CoA + L-Serine <=> O-Acetyl-L-serine + Coenzyme A in the cytosol. Serine O-acetyltransferase (EC 2.3.1.30), encoded by WP_027486258.1 or WP_027486428.1 or WP_051558882.1.
- O-Acetyl-L-serine + Thiosulfate => Acetate + S-Sulfo-L-cysteine in the cytosol. O-acetyl-L-serine sulfhydrylase (EC 2.5.1.47), encoded by WP_051559007.1.

Genes: WP_027487685.1, WP_084268555.1, WP_027485988.1, WP_027486089.1, WP_027487721.1, WP_027488525.1, WP_027488651.1, WP_027486253.1, WP_027487279.1, WP_027486167.1, WP_027486621.1, WP_027489090.1, WP_084268445.1, WP_027488232.1, WP_027486860.1, WP_027489123.1, WP_027486991.1, WP_027487727.1, WP_027489203.1, WP_027489202.1, WP_027486258.1, WP_027486428.1, WP_051558882.1, WP_051559007.1

Subsystem: Cysteine Metabolism